Ubiquinone and other terpenoid-quinone biosynthesis in Haemophilus pittmaniae HK 85
Subsystem of AGORA2 Haemophilus pittmaniae HK 85, a genome-scale metabolic model of Haemophilus pittmaniae HK 85, version 2.01. It holds 21 reactions and 6 genes.
Reactions are grouped by the subsystem they have in other AGORA2 strains.

reaction | equation | compartment | EC | gene rule | PMID
CHRPL: Chorismate pyruvate lyase | chorismate → 4-hydroxybenzoate + Pyruvate | cytoplasm | 4.1.3.40 | - | -
HBZOPT: Hydroxybenzoate octaprenyltransferase | 4-hydroxybenzoate + all-trans-Octaprenyl diphosphate → 3-Octaprenyl-4-hydroxybenzoate + Diphosphate | cytoplasm | 2.5.1.39 | - | -
OPHBDC: Octaprenyl-hydroxybenzoate decarboxylase | 3-Octaprenyl-4-hydroxybenzoate + H+ → 2-Octaprenylphenol + CO2 | cytoplasm | 4.1.1.- | - | -
OPHHX3: 2-Octaprenylphenol hydroxylase (anaerobic) | 2-Octaprenylphenol + 2 ATP + 3 H2O + NAD+ → 2-Octaprenyl-6-hydroxyphenol + 2 ADP + 3 H+ + NADH + 2 phosphate | cytoplasm | - | - | -
OHPHM: 2-octaprenyl-6-hydroxyphenol methylase | 2-Octaprenyl-6-hydroxyphenol + S-Adenosyl-L-methionine → 2-Octaprenyl-6-methoxyphenol + S-Adenosyl-L-homocysteine + H+ | cytoplasm | 2.1.1.222, 2.1.1.64 | - | -
OMPHHX3: 2-octaprenyl-6-methoxyphenol hydroxylase (anaerobic) | 2-Octaprenyl-6-methoxyphenol + 2 ATP + 3 H2O + NAD+ → 2-Octaprenyl-6-methoxy-1,4-benzoquinol + 2 ADP + 3 H+ + NADH + 2 phosphate | cytoplasm | 1.14.13.- | - | -
OMBZLM: 2-Octaprenyl-6-methoxy-benzoquinol methylase | 2-Octaprenyl-6-methoxy-1,4-benzoquinol + S-Adenosyl-L-methionine → 2-Octaprenyl-3-methyl-6-methoxy- 1,4-benzoquinol + S-Adenosyl-L-homocysteine + H+ | cytoplasm | 2.1.1.201 | - | -
OMMBLHX3: 2-Octaprenyl-3-methyl-6-methoxy-1,4-benzoquinol hydroxylase (anaerobic) | 2-Octaprenyl-3-methyl-6-methoxy- 1,4-benzoquinol + 2 ATP + 3 H2O + NAD+ → 2-Octaprenyl-3-methyl-5-hydroxy-6-methoxy-1,4-benzoquinol + 2 ADP + 3 H+ + NADH + 2 phosphate | cytoplasm | 1.14.13.- | - | -
DMQMT: 3-Dimethylubiquinonol 3-methyltransferase | 2-Octaprenyl-3-methyl-5-hydroxy-6-methoxy-1,4-benzoquinol + S-Adenosyl-L-methionine → S-Adenosyl-L-homocysteine + H+ + Ubiquinol-8 | cytoplasm | 2.1.1.64 | - | -
AMMQT7rev: S-adenosylmethione:2-demthylmenaquinone methyltransferase (menaquinone 7), reversed | S-Adenosyl-L-homocysteine + H+ + Menaquinone 7 → 2-Demethylmenaquinone 7 + S-Adenosyl-L-methionine | cytoplasm | 2.1.1.163 | - | -
DHNAOT7: 1,4-dihydroxy-2-naphthoate polyprenyltransferase | 2-Demethylmenaquinone 7 + CO2 + NADH + Diphosphate → 1,4-Dihydroxy-2-naphthoate + all-trans-Heptaprenyl diphosphate + NAD+ | cytoplasm | 2.5.1.74 | - | -
DHNAOT4: 1,4-dihydroxy-2-naphthoate octaprenyltransferase | 1,4-Dihydroxy-2-naphthoate + H+ + all-trans-Octaprenyl diphosphate → 2-Demethylmenaquinol 8 + CO2 + Diphosphate | cytoplasm | 2.5.1.74 | - | -
AMMQLT8: S-adenosylmethione:2-demthylmenaquinole methyltransferase (menaquinone 8) | 2-Demethylmenaquinol 8 + S-Adenosyl-L-methionine → S-Adenosyl-L-homocysteine + H+ + Menaquinol 8 | cytoplasm | 2.1.1.163 | - | -
PHYQS: 2-heptaprenyl-1,4-naphthoquinone methyltransferase (EC 2.1.1.163) | S-Adenosyl-L-methionine + Demethylphylloquinone ⇌ S-Adenosyl-L-homocysteine + H+ + phylloquinone | cytoplasm | 2.1.1.- | HMPREF9952_RS03710 | -
AMMQT8: S-adenosylmethione:2-demthylmenaquinone methyltransferase (menaquinone 8) | 2-Demethylmenaquinone 8 + S-Adenosyl-L-methionine → S-Adenosyl-L-homocysteine + H+ + Menaquinone 8 | cytoplasm | - | HMPREF9952_RS03710 | -
ICHORS: isochorismate synthase | chorismate ⇌ Isochorismate | cytoplasm | 5.4.99.6 | HMPREF9952_RS03600 or HMPREF9952_RS03600 | -
SEPHCHS: 2-succinyl-5-enolpyruvyl-6-hydroxy-3-cyclohexene-1-carboxylic-acid synthase | 2-Oxoglutarate + H+ + Isochorismate → 2-Succinyl-5-enolpyruvyl-6-hydroxy-3-cyclohexene-1-carboxylate + CO2 | cytoplasm | 2.2.1.9 | HMPREF9952_RS03595 | -
SHCHCS3: 2-succinyl-6-hydroxy-2,4-cyclohexadiene-1-carboxylate synthase | 2-Succinyl-5-enolpyruvyl-6-hydroxy-3-cyclohexene-1-carboxylate → 2-Succinyl-6-hydroxy-2,4-cyclohexadiene-1-carboxylate + Pyruvate | cytoplasm | 4.2.99.20 | HMPREF9952_RS03590 | -
SUCBZL: o-succinylbenzoate-CoA ligase | ATP + CoA + o-Succinylbenzoate → AMP + Diphosphate + O-Succinylbenzoyl-CoA | cytoplasm | 6.2.1.26 | HMPREF9952_RS07615 | -
DHNAS: 1,4-dihydroxy-2-naphthoyl-CoA synthase | H+ + O-Succinylbenzoyl-CoA → 1,4-Dihydroxy-2-naphthoyl-CoA + H2O | cytoplasm | - | HMPREF9952_RS03950 | -
NPHS: naphthoate synthase | O-Succinylbenzoyl-CoA → CoA + 1,4-Dihydroxy-2-naphthoate | cytoplasm | 4.1.3.36 | HMPREF9952_RS03950 | -